Organism: Collimonas fungivorans Ter331. Proteins placed by automatic annotation (unreviewed entries).

Sub-pathway: menaquinol from 1,4-dihydroxy-2-naphthoate
Step 2 of 2: demethylmenaquinone methyltransferase (EC 2.1.1.163); 2-methoxy-6-polyprenyl-1,4-benzoquinol methylase (EC 2.1.1.201). Genes: ubiE (CFU_0641, G0A8G5)
  a 2-demethylmenaquinol + S-adenosyl-L-methionine = a menaquinol + S-adenosyl-L-homocysteine + H(+) [RHEA:42640]
  a 2-methoxy-6-(all-trans-polyprenyl)benzene-1,4-diol + S-adenosyl-L-methionine = a 5-methoxy-2-methyl-3-(all-trans-polyprenyl)benzene-1,4-diol + S-adenosyl-L-homocysteine + H(+) [RHEA:28286]

Pathway: menaquinone biosynthesis (quinol/quinone metabolism) in Collimonas fungivorans Ter331.
